Cell cycle organisation > DNA replication > preinitiation > MCM replicative DNA helicase complex > component MCM2
Asparagus officinalis, MapMan bin assignment (PLAZA 5.0)

Identifier: 13.2.1.2.1
Parent bin: Cell cycle organisation > DNA replication > preinitiation > MCM replicative DNA helicase complex

Genes assigned to this bin (1):
- evm.TU.AsparagusV1_09.1538.V1.1
